Organism: Zostera marina
Source: ZmarinaCyc enzyme list, placed on PMN pathways by enzyme name (computationally predicted pathway/genome database)

Reaction steps:
1. campesterol => campest-4-en-3β-ol (EC 5.3.3.1)
   no enzyme is linked to this step in the database
2. campest-4-en-3β-ol + NAD+ => campest-4-en-3-one + NADH + H+ (EC 1.1.1.357)
   no enzyme is linked to this step in the database
3. H+ + campest-4-en-3-one + NADPH => (5α)-campestan-3-one + NADP+ (EC 1.3.1)
   no enzyme is linked to this step in the database
4. (5α)-campestan-3-one + a reduced two electron carrier => campestanol + an oxidized electron carrier (EC 1.1)
   no enzyme is linked to this step in the database
5. H+ + campestanol + dioxygen + NADPH => 6-deoxocathasterone + H2O + NADP+ (EC 1.14.13)
   enzyme: campestanol hydroxylase, encoded by Zosma05g21820, Zosma06g02600, Zosma06g02650
6. 6-deoxocathasterone + dioxygen + a reduced two electron carrier => 6-deoxoteasterone + H2O + an oxidized electron carrier (EC 1.14.99)
   enzyme: 6-deoxocathasterone hydroxylase, encoded by Zosma01g19790, Zosma01g19800, Zosma01g40760, Zosma01g40770, Zosma01g40780
7. 6-deoxoteasterone + an oxidized electron carrier => 3-dehydro-6-deoxoteasterone + a reduced two electron carrier (EC 1.1)
   no enzyme is linked to this step in the database
8. 3-dehydro-6-deoxoteasterone + a reduced two electron carrier => 6-deoxotyphasterol + an oxidized electron carrier (EC 1.1)
   no enzyme is linked to this step in the database
9. 6-deoxotyphasterol + dioxygen + a reduced [NADPH-hemoprotein reductase] => 6-deoxocastasterone + H2O + an oxidized [NADPH-hemoprotein reductase] (EC 1.14.14)
   enzyme: 6-deoxotyphasterol C-23 hydroxylase, encoded by Zosma05g06160, Zosma06g22570, Zosma06g22580, Zosma01g03220
10. 6-deoxocastasterone + dioxygen + NADPH + H+ => 6α-hydroxy-castasterone + H2O + NADP+ (EC 1.14.13)
   no enzyme is linked to this step in the database
11. 6α-hydroxy-castasterone + NADP+ => castasterone + NADPH + H+ (EC 1.1.1)
   no enzyme is linked to this step in the database
12. 6-deoxotyphasterol + dioxygen + NADPH + H+ => 6-hydroxytyphasterol + H2O + NADP+ (EC 1.14.13)
   no enzyme is linked to this step in the database
   follows step 8
13. 6-hydroxytyphasterol + NADP+ => typhasterol + NADPH + H+ (EC 1.1.1)
   no enzyme is linked to this step in the database
14. 3-dehydro-6-deoxoteasterone + dioxygen + NADPH + H+ => 3-dehydro-6-hydroxyteasterone + H2O + NADP+ (EC 1.14.13)
   no enzyme is linked to this step in the database
   follows step 7
15. 3-dehydro-6-hydroxyteasterone + NADP+ => 3-dehydroteasterone + NADPH + H+ (EC 1.1.1)
   no enzyme is linked to this step in the database
16. 6-deoxoteasterone + dioxygen + NADPH + H+ => 6-hydroxyteasterone + H2O + NADP+ (EC 1.14.13)
   no enzyme is linked to this step in the database
   follows step 6
17. 6-hydroxyteasterone + NADP+ => teasterone + NADPH + H+ (EC 1.1.1)
   no enzyme is linked to this step in the database
18. campestanol + dioxygen + a reduced two electron carrier => (6α)-hydroxycampestanol + H2O + an oxidized electron carrier (EC 1.14.99)
   no enzyme is linked to this step in the database
   follows step 4
19. (6α)-hydroxycampestanol + an oxidized electron carrier => 6-oxocampestanol + a reduced two electron carrier
   no enzyme is linked to this step in the database
20. H+ + 6-oxocampestanol + dioxygen + NADPH => cathasterone + H2O + NADP+ (EC 1.14.13)
   enzyme: 6-oxocampestanol hydroxylase, encoded by Zosma05g21820, Zosma06g02600, Zosma06g02650
21. cathasterone + dioxygen + a reduced two electron carrier => teasterone + H2O + an oxidized electron carrier (EC 1.14.99)
   enzyme: cathasterone hydroxylase, encoded by Zosma01g19790, Zosma01g19800, Zosma01g40760, Zosma01g40770, Zosma01g40780
22. teasterone + an oxidized electron carrier => 3-dehydroteasterone + a reduced two electron carrier
   no enzyme is linked to this step in the database
   follows step 17
23. 3-dehydroteasterone + a reduced two electron carrier => typhasterol + an oxidized electron carrier
   no enzyme is linked to this step in the database
   follows step 15
24. typhasterol + dioxygen + a reduced two electron carrier => castasterone + H2O + an oxidized electron carrier (EC 1.14.99)
   enzyme: typhasterol C-23 hydroxylase, encoded by Zosma05g06160, Zosma01g03220
   follows step 13
25. H+ + castasterone + NADPH + dioxygen => brassinolide + NADP+ + H2O (EC 1.14.13)
   no enzyme is linked to this step in the database
   follows step 11

Genes (12): Zosma05g21820, Zosma06g02600, Zosma06g02650, Zosma01g19790, Zosma01g19800, Zosma01g40760, Zosma01g40770, Zosma01g40780, Zosma05g06160, Zosma06g22570, Zosma06g22580, Zosma01g03220

This is the pathway brassinosteroid biosynthesis I

Identifier: PWY-699
Synonyms: brassinosteroid biosynthesis - early and late C-6 oxidation pathways
Pathway class: Brassinosteroid Biosynthesis
Evidence in the reference record: experimental
References: PMID 11746219, 10982435, 11268216, 9865154, 14502988, 17138693

Summary (from the reference record of this pathway):
Brassinosteroids are steroidal hormones that regulate the growth and development of plants. Brassinosteroids are C27, C28 and C29 steroids depending on their C-24 alkyl substituents. More than 50 free, naturally occurring brassinosteroids have been identified in plants, of which brassinolide (BL) is the most biologically active C28, and together with its C28 congeners, is distributed widely in the plant kingdom [PMID 15012241]. The biosynthesis pathway of brassinolide was initially elucidated using cultured Catharanthus roseus cells. Extensive metabolic studies suggested parallel-branched brassinolide pathways, namely the early and late C-6 oxidation pathways [PMID 14502988]. It has proposed that the late C-6 oxidation pathway plays a predominant role in the light, whereas the early C-6 oxidation pathway is dominant in the dark [PMID 10982435]. Recent studies suggest that there is a crosstalk between these parallel pathways, implying that they are not totally autonomous. The operation of an early C-22 oxidation branch of the brassinosteroid biosynthetic pathway has also been demonstrated (see brassinosteroid biosynthesis II) [PMID 12376657]. Thus, brassinosteroid biosynthesis pathways are highly networked. The identification of Arabidopsis mutants defective in enzymes of the various branches of the brassinosteroids biosynthesis pathway has been instrumental in the elucidation of the many steps of the biosynthesis of those compounds. Those mutants often display a dwarf phenotype. Although the current evidence indicates that both the early and late C-6 oxidation pathways are common in the plant kingdom, as seen in plants such as rice, pea and zinnia [PMID 11161013, 12223591, 12445121], it appears that in tomato and tobacco the late C-6 oxidation pathway is predominant as endogenous brassinosteroids of these species comprise only members of this branch [PMID 11551544, 10631252, 9990098]. A putative brassinosteroid receptor has been described: BRI1 [PMID 11268216]. Although many of the genes encoding brassinosteroid biosynthetic enzymes have been cloned using brassinosteroid biosynthetic mutants, with the exception of the enzymes encoded by DWF4 and DET2, few have been expressed and purified.
